# Chromatin organisation > nucleosome remodeling > ISWI chromatin remodeling complexes > ISWI-CDM complex

Organism: Dioscorea dumetorum
Source: MapMan bin assignment (PLAZA 5.0)

Chromatin organisation > nucleosome remodeling > ISWI chromatin remodeling complexes > ISWI-CDM complex > component DDP (3):
- DDU256G0573
- DDU739G0284
- DDU901G0002

Chromatin organisation > nucleosome remodeling > ISWI chromatin remodeling complexes > ISWI-CDM complex > component MSI3 (1):
DDU546G0009

Identifier: 12.4.2.2
Parent bin: Chromatin organisation > nucleosome remodeling > ISWI chromatin remodeling complexes
Child terms with annotated genes: Chromatin organisation > nucleosome remodeling > ISWI chromatin remodeling complexes > ISWI-CDM complex > component DDP (3); Chromatin organisation > nucleosome remodeling > ISWI chromatin remodeling complexes > ISWI-CDM complex > component MSI3 (1)
